Coenzyme F0 biosynthesis in Actinopolymorpha rutila

Class: Cofactor biosynthesis. Proteins placed by automatic annotation (unreviewed entries).

Member: 5-amino-6-(D-ribitylamino)uracil--L-tyrosine 4-hydroxyphenyl transferase (EC 2.5.1.147); 7,8-didemethyl-8-hydroxy-5-deazariboflavin synthase (EC 4.3.1.32). Genes: F4554_005758 (A0A852ZVY1)
  5-amino-6-(D-ribitylamino)uracil + L-tyrosine + S-adenosyl-L-methionine = 5-amino-5-(4-hydroxybenzyl)-6-(D-ribitylimino)-5,6-dihydrouracil + 2-iminoacetate + 5'-deoxyadenosine + L-methionine + H(+) [RHEA:55200]
  5-amino-5-(4-hydroxybenzyl)-6-(D-ribitylimino)-5,6-dihydrouracil + S-adenosyl-L-methionine = 7,8-didemethyl-8-hydroxy-5-deazariboflavin + 5'-deoxyadenosine + L-methionine + NH4(+) + H(+) [RHEA:55204]
